protein > synthesis > initiation;lipid metabolism > lipid degradation > beta-oxidation
Chlamydomonas reinhardtii, MapMan bin assignment (MapMan 3, JGI v5.5)

Parent bin: protein > synthesis > initiation;lipid metabolism > lipid degradation
Child terms with annotated genes: protein > synthesis > initiation;lipid metabolism > lipid degradation > beta-oxidation > acyl CoA DH (1)

protein > synthesis > initiation;lipid metabolism > lipid degradation > beta-oxidation > acyl CoA DH (1):
CHLRE_08g376800v5
